Organism: Kosakonia cowanii JCM 10956 = DSM 18146. Proteins placed by automatic annotation (unreviewed entries).

Other members. Genes: lspA (BWI95_02110, A0A807LCL8)

Pathway: lipoprotein biosynthesis (signal peptide cleavage) (protein modification) in Kosakonia cowanii JCM 10956 = DSM 18146.
